Upstream protein: Tek
Organism: Mus musculus (translated from human by orthology)
Modification: phosphorylation
Evidence: text mining, prediction, high-throughput screens or automatic expansion of pathway diagrams; not curated as such by hand; the effect may be indirect

Proteins and sites reported downstream:
1. H4c1; H4c2; H4c3; H4c4; H4c6; H4c8; H4c9; H4c11; H4c12; Hist1h4m; H4c14; H4c16: Tyr52 [REACH, Sparser; PMID 27757426, 28760776, 30036566]
2. Srsf1: Tyr19 [REACH; PMID 30320932]